A KEGG organism pathway
Organism: Vibrio coralliilyticus RE98 (Prokaryotes > Bacteria > other Gammaproteobacteria > Vibrio)
Genes are placed on KEGG's reference pathway by orthology. The organism may not use every step.

## Reactions
- Propenoyl-CoA <=> 3-Hydroxypropionyl-CoA. 3-Hydroxypropionyl-CoA <=> Propenoyl-CoA + H2O (R03045, EC 4.2.1.17). Catalysed by 3-hydroxyacyl-CoA dehydrogenase / enoyl-CoA hydratase / 3-hydroxybutyryl-CoA epimerase: fadJ (IX92_03870); 3-hydroxyacyl-CoA dehydrogenase / enoyl-CoA hydratase / 3-hydroxybutyryl-CoA epimerase / enoyl-CoA isomerase: fadB (IX92_00105).
- 3-Oxopropanoate => Acetyl-CoA. 3-Oxopropanoate + CoA + NAD+ <=> Acetyl-CoA + CO2 + NADH + H+ (R00705, EC 1.2.1.18, 1.2.1.27). Catalysed by malonate-semialdehyde dehydrogenase (acetylating) / methylmalonate-semialdehyde dehydrogenase: IX92_09010, IX92_21215.
- 3-Oxopropanoate => Acetyl-CoA. 3-Oxopropanoate + CoA + NADP+ <=> Acetyl-CoA + CO2 + NADPH + H+ (R00706, EC 1.2.1.18). Catalysed by malonate-semialdehyde dehydrogenase (acetylating) / methylmalonate-semialdehyde dehydrogenase: IX92_09010, IX92_21215.
- beta-Alanine => Pantothenate. ATP + (R)-Pantoate + beta-Alanine <=> AMP + Diphosphate + Pantothenate (R02473, EC 6.3.2.1). Catalysed by pantoate--beta-alanine ligase: panC (IX92_12835).

Name of this pathway: beta-Alanine metabolism - Vibrio coralliilyticus RE98
KEGG pathway vcy00410
Class: Metabolism > Metabolism of other amino acids
